beta-Alanine metabolism in Acinetobacter dispersus
Subsystem of 70348.3 (emmamglass/ProbioticsAndWomensHealth), a genome-scale metabolic model of Acinetobacter dispersus. It holds 10 reactions and 27 genes.
The model file names no subsystems; reactions are grouped by the subsystem or pathway that their identifiers have in BiGG, VMH, KEGG or MetaCyc, so a group may be only a fragment of its pathway.
Gene identifiers with a prefix, such as ads:FPL17_09735, appear to be sequence matches in KEGG and can belong to other species.

reaction | equation | compartment | EC | gene rule | PMID
3-Hydroxypropionyl-CoA hydro-lyase | 3-Hydroxypropanoyl-CoA <=> H2O + Acrylyl-CoA | cytosol | 4.2.1.116, 4.2.1.17 | ads:FPL17_09735 or lcj:NCTC11976_01695 or ads:FPL17_12680 or ads:FPL17_13720 or ads:FPL17_05960 or dex:HWD60_13890 or aug:URS_0486 or pspg:AK823_06965 | -
Propanoyl-Coa:(Acceptor) 2,3-Oxidoreductase | Acrylyl-CoA + FADH2 => Propionyl-CoA + FAD | cytosol | 1.3.99.3 | ads:FPL17_04005 or pbf:CFX0092_A0395 or ret:RHE_CH00557 or ads:FPL17_17070 or ads:FPL17_06015 or bme:BMEII0495 or swi:Swit_1836 or fre:Franean1_4497 or ads:FPL17_14290 | -
L-Aspartate 1-Carboxy-Lyase (Beta-Alanine-Forming) | L-Aspartate + H+ => beta-Alanine + CO2 | cytosol | 4.1.1.11, 4.1.1.15 | ads:FPL17_10085 | -
3-Aminopropanoate:2-oxoglutarate aminotransferase | beta-Alanine + 2-Oxoglutarate <=> 3-Oxopropanoate + L-Glutamate | cytosol | 2.6.1.19, 2.6.1.55 | ads:FPL17_02500 | -
Beta-Alanine--Pyruvate Aminotransferase | L-Alanine + 3-Oxopropanoate <=> Pyruvate + beta-Alanine | cytosol | 2.6.1.18 | ads:FPL17_02470 | -
3-aminopropanal:NAD+ oxidoreductase | 3-Aminopropanal + H2O + NAD <=> NADH + 2 H+ + beta-Alanine | cytosol | 1.2.1.-, 1.2.1.19, 1.2.1.3 | bxe:Bxe_A0172 or lfu:HR49_02810 | -
Pantoate:Beta-Alanine Ligase (Amp-Forming) | ATP + beta-Alanine + Pantoate => PPi + AMP + 2 H+ + PAN | cytosol | 6.3.2.1 | ads:FPL17_11225 | -
3-Oxopropanoate:NAD+ oxidoreductase (decarboxylating, | NAD + CoA + 3-Oxopropanoate <=> NADH + CO2 + Acetyl-CoA | cytosol | 1.2.1.18, 1.2.1.27 | ads:FPL17_06475 or ads:FPL17_02475 or ads:FPL17_13740 | -
3-Oxopropanoate:NADP+ oxidoreductase (decarboxylating, | NADP + CoA + 3-Oxopropanoate <=> NADPH + CO2 + Acetyl-CoA | cytosol | 1.2.1.18 | ads:FPL17_06475 or ads:FPL17_02475 or ads:FPL17_13740 | -
Primary-Amine Oxidase | H2O + O2 + 1,3-Propanediamine => NH3 + H2O2 + 3-Aminopropanal | cytosol | 1.4.3.21, 1.4.3.22, 1.4.3.6 | ads:FPL17_09110 | -